Organism: Arabidopsis lyrata
Source: PlantRegMap
Method: promoter scan with the factor's binding motif, no further support

Genes with the motif in their promoter (265):
480651, 930201, 936117, 933422, 893621, 937110, 483634, 952514, 919647, 480033, 321761, 921201, 952639, 925685, 319261, 479456, 496189, 335722, 316268, 920821, 945757, 340386, 932962, 900047, 948291,
946957, 896474, 494999, 485935, 934600, 890648, 921183, 951435, 478888, 890810, 900218, 909505, 334155, 471353, 490018, 936783, 900114, 472463, 482946, 939945, 951934, 343150, 919849, 486779, 920066,
945927, 477837, 931296, 311843, 943720, 315868, 493628, 913921, 927721, 474250, 952201, 913002, 484390, 493386, 906646, 928664, 478211, 487617, 922313, 925664, 471669, 943209, 914084, 930066, 473913,
471461, 950749, 478882, 905982, 486809, 342459, 332733, 496956, 311624, 478924, 489967, 352454, 358858, 938076, 941199, 487036, 947354, 910369, 902778, 951500, 491392, 896296, 933437, 939034, 921263,
925419, 486092, 493989, 943334, 943323, 320706, 486976, 317994, 481873, 924948, 322090, 925684, 936189, 892406, 491868, 922856, 916295, 318016, 923041, 931891, 481897, 480728, 473453, 483815, 927404,
476275, 470535, 478672, 494331, 493674, 490700, 495852, 490198, 472259, 945969, 492977, 493755, 938640, 478179, 477006, 485891, 931295, 316741, 474201, 942140, 496034, 930715, 334706, 491398, 470498,
331298, 905981, 478055, 479789, 909883, 941577, 489024, 935358, 945928, 935650, 926362, 929976, 481400, 949412, 496627, 932842, 488628, 492521, 471136, 482462, 952145, 911646, 494131, 323438, 494505,
918980, 496697, 313612, 929448, 317076, 476670, 472836, 894259, 927290, 918141, 943647, 888668, 907642, 915279, 951370, 925373, 480776, 345126, 932846, 321026, 901655, 918979, 330849, 935652, 488844,
327420, 496512, 325917, 470453, 910878, 922010, 915197, 484840, 903120, 314128, 947843, 937580, 912352, 473452, 489982, 895564, 474760, 497125, 345591, 931889, 324725, 493632, 489570, 471888, 923563,
482377, 320921, 484649, 494217, 900219, 483787, 326143, 471887, 481776, 925867, 492840, 479633, 944342, 313393, 899272, 494615, 951539, 476622, 473173, 495077, 915422, 484240, 951815, 927380, 481032,
486521, 485582, 908158, 944074, 485389, 333518, 333357, 487275, 496876, 951371, 482094, 900750, 487469, 907300, 480104

Regulon: 909416 targets
